Lipid IV(A) biosynthesis in Medicago truncatula

Class: Glycolipid biosynthesis. Proteins placed by automatic annotation (unreviewed entries).

Sub-pathway: lipid IV(A) from (3R)-3-hydroxytetradecanoyl-[acyl-carrier-protein] and UDP-N-acetyl-alpha-D-glucosamine
Step 2 of 6: UDP-3-O-acyl-N-acetylglucosamine deacetylase (EC 3.5.1.108). Genes: MTR_1g032430 (A0A072VG88)
  a UDP-3-O-[(3R)-3-hydroxyacyl]-N-acetyl-alpha-D-glucosamine + H2O = a UDP-3-O-[(3R)-3-hydroxyacyl]-alpha-D-glucosamine + acetate [RHEA:67816]

Not placed at a step:
Other members. Genes: MTR_3g052590 (G7IY45), MTR_0152s0030 (A0A072TSK4)
